Organism: Rubricoccus marinus. Proteins placed by automatic annotation (unreviewed entries).

Sub-pathway: UDP-alpha-D-glucuronate from UDP-alpha-D-glucose
Step 1 of 1: UDP-glucose 6-dehydrogenase (EC 1.1.1.22). Genes: BSZ36_00265 (A0A259TUV5), BSZ36_02480 (A0A259U3N2)
  UDP-alpha-D-glucose + 2 NAD(+) + H2O = UDP-alpha-D-glucuronate + 2 NADH + 3 H(+) [RHEA:23596]

Pathway: UDP-alpha-D-glucuronate biosynthesis (nucleotide-sugar biosynthesis) in Rubricoccus marinus.
